Organism: Nocardioides albus. Proteins placed by automatic annotation (unreviewed entries).

Member: D-alanine--D-alanine ligase (EC 6.3.2.4). Genes: ddl (FHS12_002071, A0A7W5F8E3)
  2 D-alanine + ATP = D-alanyl-D-alanine + ADP + phosphate + H(+) [RHEA:11224]
Member: UDP-N-acetylmuramate dehydrogenase (EC 1.3.1.98). Genes: murB (FHS12_000643, A0A7W5A1C4)
  UDP-N-acetyl-alpha-D-muramate + NADP(+) = UDP-N-acetyl-3-O-(1-carboxyvinyl)-alpha-D-glucosamine + NADPH + H(+) [RHEA:12248]
Member: glutamate racemase (EC 5.1.1.3). Genes: murI (FHS12_003243, A0A7W5A653)
  L-glutamate = D-glutamate [RHEA:12813]
Member: UDP-N-acetylmuramoyl-L-alanine--D-glutamate ligase (EC 6.3.2.9). Genes: murD (FHS12_002322, A0A7W5A4G6)
  UDP-N-acetyl-alpha-D-muramoyl-L-alanine + D-glutamate + ATP = UDP-N-acetyl-alpha-D-muramoyl-L-alanyl-D-glutamate + ADP + phosphate + H(+) [RHEA:16429]
Member: UDP-N-acetylmuramate--L-alanine ligase (EC 6.3.2.8). Genes: murC (FHS12_002319, A0A7W5A4K8)
  UDP-N-acetyl-alpha-D-muramate + L-alanine + ATP = UDP-N-acetyl-alpha-D-muramoyl-L-alanine + ADP + phosphate + H(+) [RHEA:23372]
Member: UDP-N-acetylmuramoyl-L-alanyl-D-glutamate--2,6-diaminopimelate ligase (EC 6.3.2.13). Genes: murE (FHS12_002324, A0A7W5F8Q5)
  UDP-N-acetyl-alpha-D-muramoyl-L-alanyl-D-glutamate + meso-2,6-diaminopimelate + ATP = UDP-N-acetyl-alpha-D-muramoyl-L-alanyl-gamma-D-glutamyl-meso-2,6-diaminopimelate + ADP + phosphate + H(+) [RHEA:23676]
Member: UDP-N-acetylmuramoyl-tripeptide--D-alanyl-D-alanine ligase (EC 6.3.2.10). Genes: murF (FHS12_002069, A0A7W5F8G9)
  D-alanyl-D-alanine + UDP-N-acetyl-alpha-D-muramoyl-L-alanyl-gamma-D-glutamyl-meso-2,6-diaminopimelate + ATP = UDP-N-acetyl-alpha-D-muramoyl-L-alanyl-gamma-D-glutamyl-meso-2,6-diaminopimeloyl-D-alanyl-D-alanine + ADP + phosphate + H(+) [RHEA:28374]
Member: phospho-N-acetylmuramoyl-pentapeptide-transferase (EC 2.7.8.13). Genes: mraY (FHS12_002323, A0A7W5A457)
  UDP-N-acetyl-alpha-D-muramoyl-L-alanyl-gamma-D-glutamyl-meso-2,6-diaminopimeloyl-D-alanyl-D-alanine + di-trans,octa-cis-undecaprenyl phosphate = di-trans,octa-cis-undecaprenyl diphospho-N-acetyl-alpha-D-muramoyl-L-alanyl-D-glutamyl-meso-2,6-diaminopimeloyl-D-alanyl-D-alanine + UMP [RHEA:28386]
Member: undecaprenyldiphospho-muramoylpentapeptide beta-N-acetylglucosaminyltransferase (EC 2.4.1.227). Genes: murG (FHS12_002320, A0A7W5A4L0)
  di-trans,octa-cis-undecaprenyl diphospho-N-acetyl-alpha-D-muramoyl-L-alanyl-D-glutamyl-meso-2,6-diaminopimeloyl-D-alanyl-D-alanine + UDP-N-acetyl-alpha-D-glucosamine = di-trans,octa-cis-undecaprenyl diphospho-[N-acetyl-alpha-D-glucosaminyl-(1->4)]-N-acetyl-alpha-D-muramoyl-L-alanyl-D-glutamyl-meso-2,6-diaminopimeloyl-D-alanyl-D-alanine + UDP + H(+) [RHEA:31227]
Other members. Genes: FHS12_000748 (A0A7W5A1N6), FHS12_001641 (A0A7W5A3G0), FHS12_002393 (A0A7W5A4E8), FHS12_002655 (A0A7W5A546), FHS12_004828 (A0A7W5A958), FHS12_001873 (A0A7W5F8H3)

Pathway: peptidoglycan biosynthesis (cell wall biogenesis) in Nocardioides albus.
